AGORA2 Lachnospiraceae nov ERR1203970, a genome-scale metabolic model of Lachnospiraceae nov ERR1203970: subsystems with one or two reactions
Reactions are grouped by the subsystem they have in other AGORA2 strains.

Aminobenzoate degradation
- 4-nitrophenyl phosphate(2-) + H2O => H+ + phosphate + 4-Hydroxynitrobenzene, p-Nitrophenol in the cytoplasm. 4-Nitrophenyl phosphate phosphohydrolase (EC 3.1.3.1, 3.1.3.2, 3.1.3.41), encoded by ERR1203970.contigs.RAST.CDS.3556.

Phosphonate and phosphinate metabolism
- (2-Aminoethyl)phosphonate + Pyruvate => L-alanine + Phosphonoacetaldehyde in the cytoplasm. 2 aminoethylphosphonate pyruvate transaminase (EC 2.6.1.37), encoded by ERR1203970.contigs.RAST.CDS.3510.

Glutathione metabolism
- L-cysteinylglycine + H2O => L-cysteine + Glycine in the cytoplasm. Alanyl Aminopeptidase (Cys-Gly) (EC 3.4.11.1, 3.4.11.2, 3.4.11.23, 3.4.13.-, 3.4.13.18), encoded by ERR1203970.contigs.RAST.CDS.257 or ERR1203970.contigs.RAST.CDS.1699.
- L-cysteinylglycine + L-glutamate => Reduced glutathione + H2O in the cytoplasm. Gamma-glutamyltransferase (EC 2.3.2.2), no gene assigned.

Biotin metabolism
- Holocarboxylase (biotin covalent bound to Lys residue of apoC) + ATP + Bicarbonate => ADP + Carboxybiotin-carboxyl-carrier protein + H+ + phosphate in the cytoplasm. biotin-carboxyl-carrier-protein:carbon-dioxide ligase (ADP-forming), encoded by unknown genes and ERR1203970.contigs.RAST.CDS.2316.

Benzoate degradation
- 2-Carboxy-2,5-dihydro-5-oxofuran-2-acetate + H+ => 5-Oxo-4,5-dihydrofuran-2-acetate + CO2 in the cytoplasm. 4-carboxymuconolactone decarboxylase (EC 4.1.1.44), encoded by ERR1203970.contigs.RAST.CDS.2180.

Heme synthesis
- Coproporphyrinogen III + 2 H+ + O2 => 2 CO2 + 2 H2O + Protoporphyrinogen IX in the cytoplasm. Coproporphyrinogen Oxidase (O2 Required) (EC 1.3.3.3), encoded by ERR1203970.contigs.RAST.CDS.3312.

Nucleotide sugar metabolism
- dTTP + D-Glucose 1-phosphate + H+ => dTDP-glucose(2-) + Diphosphate in the cytoplasm. Glucose-1-Phosphate Thymidylyltransferase (EC 2.7.7.24), encoded by ERR1203970.contigs.RAST.CDS.1840 or ERR1203970.contigs.RAST.CDS.2521.
- dTDP-glucose(2-) => dTDP-4-dehydro-6-deoxy-alpha-D-glucose(2-) + H2O in the cytoplasm. DTDPglucose 4, 6-Dehydratase (EC 4.2.1.46), encoded by ERR1203970.contigs.RAST.CDS.1842 or ERR1203970.contigs.RAST.CDS.2522.

tRNA Charging
- ATP + L-glutamate + tRNA (Glu) => AMP + L-Glutamyl-tRNA(Glu) + Diphosphate in the cytoplasm. Glutamyl-tRNA synthetase (EC 6.1.1.17), encoded by ERR1203970.contigs.RAST.CDS.3118.

Tetrahydrobiopterin metabolism
- GTP + H2O => 7,8-dihydroneopterin 3-triphosphate(4-) + Formate + H+ in the cytoplasm. GTP Cyclohydrolase I (EC 3.5.4.16), encoded by ERR1203970.contigs.RAST.CDS.3074.

Oxidative phosphorylation
- H2O + Diphosphate => H+ + 2 phosphate in the cytoplasm. Inorganic Diphosphatase (EC 3.6.1.1), encoded by ERR1203970.contigs.RAST.CDS.886 or ERR1203970.contigs.RAST.CDS.1463 or ERR1203970.contigs.RAST.CDS.2712.

ROS detoxification
- 2 H+ + 2 superoxide => Hydrogen peroxide + O2 in the cytoplasm. Superoxide Dismutase (EC 1.15.1.1), encoded by ERR1203970.contigs.RAST.CDS.141.
- Hydrogen peroxide + Reduced thioredoxin => 2 H2O + Oxidized thioredoxin in the cytoplasm. hydrogen peroxide reductase (thioredoxin) (EC 1.11.1.7), encoded by ERR1203970.contigs.RAST.CDS.2023 or ERR1203970.contigs.RAST.CDS.1521.

Sulfur metabolism
- H+ + NADPH + Oxidized thioredoxin <=> NADP+ + Reduced thioredoxin in the cytoplasm. Thioredoxin reductase (EC 1.8.1.9), encoded by ERR1203970.contigs.RAST.CDS.2072.